One subsystem of Gut microbiome atlas model msp_0246, a genome-scale metabolic model of Tyzzerella nexilis (metagenomic species pangenome msp_0246): 3 reactions.
The model file names no subsystems; reactions are grouped by the subsystem or pathway that their identifiers have in BiGG, VMH, KEGG or MetaCyc, so a group may be only a fragment of its pathway.

reaction | equation | compartment | EC | gene rule | PMID
Biotin:CoA ligase (AMP-forming) | PPi + Biotinyl-5-AMP → ATP + H+ + BIOT | cytosol | 6.2.1.11, 6.3.4.9, 6.3.4.10, 6.3.4.11, 6.3.4.15 | - | -
6-Carboxyhexanoyl-CoA:L-alanine C-carboxyhexanoyltransferase | L-Alanine + H+ + Pimeloyl-CoA → CoA + CO2 + 8-Amino-7-oxononanoate | cytosol | 2.3.1.47 | - | -
Biotinyl-5'-AMP:apo-[carboxylase] ligase (AMP-forming) | Biotinyl-5-AMP + Apo-[carboxylase] → AMP + Holo-[carboxylase] | cytosol | 6.3.4.9, 6.3.4.10, 6.3.4.11, 6.3.4.15 | - | -

Subsystem: Biotin metabolism